Lactobacillus namurensis DSM 19117 (Tjmoutinho/Lactobacillus): Ubiquinone and other terpenoid-quinone biosynthesis
Organism: Levilactobacillus namurensis DSM 19117
7 reactions and 1 gene.
The model file names no subsystems; reactions are grouped by the subsystem or pathway that their identifiers have in BiGG, VMH, KEGG or MetaCyc, so a group may be only a fragment of its pathway.

- 2-Oxoglutarate + L-Tyrosine <=> L-Glutamate + p-hydroxyphenylpyruvate in the cytosol. L-Tyrosine:2-oxoglutarate aminotransferase (EC 2.6.1.1, 2.6.1.5, 2.6.1.57), encoded by 1423773_._3_._peg_._471.
- S-Adenosyl-L-methionine + 2-Octaprenyl-6-methoxy-1,4-benzoquinone => S-Adenosyl-homocysteine + H+ + 2-Octaprenyl-3-methyl-6-methoxy-1,4-benzoquinone in the cytosol. rxn03397_c (EC 2.1.1.201), no gene assigned.
- NADPH + O2 + H+ + 2-Octaprenyl-3-methyl-6-methoxy-1,4-benzoquinone => H2O + NADP + 2-Octaprenyl-3-methyl-5-hydroxy-6-methoxy-1,4-benzoquinone in the cytosol. 2-Octaprenyl-3-methyl-6-methoxy-1,4-benzoquinone ,NADPH2:oxygen oxidoreductase (EC 1.14.13.-), no gene assigned.
- S-Adenosyl-L-methionine + 2-Octaprenyl-3-methyl-5-hydroxy-6-methoxy-1,4-benzoquinone => S-Adenosyl-homocysteine + H+ + Ubiquinone-8 in the cytosol. 3-demethylubiquinone-9 3-o-methyltransferase (EC 2.1.1.64), no gene assigned.
- 4-Hydroxybenzoate + Farnesylfarnesylgeraniol => PPi + H+ + 3-Octaprenyl-4-hydroxybenzoate in the cytosol. all-trans-octaprenyl-diphosphate:4-hydroxybenzoate 3-octaprenyltransferase (EC 2.5.1.-, 2.5.1.39), no gene assigned.
- H+ + 3-Octaprenyl-4-hydroxybenzoate => CO2 + 2-Octaprenylphenol in the cytosol. 3-octaprenyl-4-hydroxybenzoate carboxy-lyase (EC 4.1.1.-), no gene assigned.
- S-Adenosyl-L-methionine + 2-Octaprenyl-6-hydroxyphenol => S-Adenosyl-homocysteine + H+ + 2-Octaprenyl-6-methoxyphenol in the cytosol. S-adenosyl-L-methionine:3-(all-trans-octaprenyl)benzene-1,2-diol 2-O-methyltransferase (EC 2.1.1.222), no gene assigned.